# ACOT6
Organism: Homo sapiens
Evidence: text mining, prediction, high-throughput screens or automatic expansion of pathway diagrams; not curated as such by hand
Identifier: Q3I5F7
Protein name: Acyl-coenzyme A thioesterase 6

Text-mined or predicted regulation:
1. Transcription factors without a cited paper, each regulates transcription of ACOT6: CTCF, ESR1, FOXA1, HNF4A, STAT1 [PAZAR, DoRothEA confidence D]

Intercellular roles and location: intracellular